Protein homeostasis > proteolysis > serine-type peptidase activities > chloroplast Clp-type protease complex > plant-specific stabilizing component ClpT
Petunia axillaris, MapMan bin assignment (PLAZA 5.0)

Identifier: 19.4.2.9.3
Parent bin: Protein homeostasis > proteolysis > serine-type peptidase activities > chloroplast Clp-type protease complex

Genes assigned to this bin (2):
- Peaxi162Scf00271g00047
- Peaxi162Scf00192g01014
